Pyruvate fermentation in Streptomyces showdoensis

Class: Fermentation. Proteins placed by automatic annotation (unreviewed entries).

Sub-pathway: formate from pyruvate
Step 1 of 1: formate C-acetyltransferase (EC 2.3.1.54). Genes: VO63_07975 (A0A2P2GS91)
  formate + acetyl-CoA = pyruvate + CoA [RHEA:11844]
